# Protein modification > lipidation > Cys-linked prenylation > farnesyl-L-cysteine lyase (FLCY)

Organism: Anthoceros agrestis
Source: MapMan bin assignment (PLAZA 5.0)

Genes assigned to this bin (1):
- AagrBONN_evm.TU.Sc2ySwM_362.2029

Identifier: 18.3.2.2
Parent bin: Protein modification > lipidation > Cys-linked prenylation
